Tetrahydrofolate biosynthesis in Mycoplasma anserisalpingitidis

Class: Cofactor biosynthesis. Proteins placed by automatic annotation (unreviewed entries).

Other members. Genes: FRW55_03685 (A0A5B8K7H0)
